One subsystem of Gut microbiome atlas model msp_0702, a genome-scale metabolic model of unclassified Barnesiellaceae (metagenomic species pangenome msp_0702): 17 reactions.
The model file names no subsystems; reactions are grouped by the subsystem or pathway that their identifiers have in BiGG, VMH, KEGG or MetaCyc, so a group may be only a fragment of its pathway.

1. L-Serine hydro-lyase (adding indoleglycerol-phosphate), EC 4.2.1.20
   L-Serine + indol -> H2O + L-Tryptophan  (cytosol)

2. L-Arogenate hydro-lyase (decarboxylating), EC 4.2.1.51, 4.2.1.91
   H+ + Pretyrosine -> H2O + CO2 + L-Phenylalanine  (cytosol)

3. Phosphoenolpyruvate:D-erythrose-4-phosphate, EC 2.5.1.54, 4.1.2.15
   H2O + Phosphoenolpyruvate + D-Erythrose4-phosphate -> Phosphate + H+ + DAHP  (cytosol)

4. 2-Dehydro-3-deoxy-D-arabino-heptonate 7-phosphate phosphate-lyase, EC 4.2.3.4, 4.6.1.3
   DAHP -> Phosphate + H+ + 5-Dehydroquinate  (cytosol)

5. 3-Dehydroquinate hydro-lyase, EC 4.2.1.10
   5-Dehydroquinate -> H2O + 3-Dehydroshikimate  (cytosol)

6. Shikimate:NADP+ 5-oxidoreductase, EC 1.1.1.25, 1.1.1.282
   NADP + Shikimate <-> NADPH + H+ + 3-Dehydroshikimate  (cytosol)

7. (1S,2R)-1-C-(indol-3-yl)glycerol 3-phosphate, EC 4.1.2.8, 4.2.1.20
   Glyceraldehyde3-phosphate + indol -> Indoleglycerol phosphate  (cytosol)

8. ATP:shikimate 3-phosphotransferase, EC 2.7.1.71
   ATP + Shikimate -> ADP + 3-phosphoshikimate  (cytosol)

9. Phosphoenolpyruvate:3-phosphoshikimate, EC 2.5.1.19
   Phosphoenolpyruvate + 3-phosphoshikimate <-> Phosphate + H+ + 5-O--1-Carboxyvinyl-3-phosphoshikimate  (cytosol)

10. 5-O-(1-Carboxyvinyl)-3-phosphoshikimate phosphate-lyase, EC 4.2.3.5
   5-O--1-Carboxyvinyl-3-phosphoshikimate -> Phosphate + H+ + Chorismate  (cytosol)

11. Chorismate pyruvate-lyase (amino-accepting), EC 4.1.3.27
   NH3 + Chorismate -> H2O + Pyruvate + H+ + Anthranilate  (cytosol)

12. Chorismate pyruvate-lyase (amino-accepting), EC 4.1.3.27
   L-Glutamine + Chorismate -> Pyruvate + L-Glutamate + H+ + Anthranilate  (cytosol)

13. Chorismate pyruvatemutase, EC 5.4.99.5
   Chorismate -> Prephenate  (cytosol)

14. Prephenate hydro-lyase (decarboxylating), EC 4.2.1.51, 4.2.1.91
   H+ + Prephenate -> H2O + CO2 + Phenylpyruvate  (cytosol)

15. Prephenate:NAD+ oxidoreductase(decarboxylating), EC 1.3.1.12, 1.3.1.43, 1.3.1.52
   NAD + Prephenate -> NADH + CO2 + p-hydroxyphenylpyruvate  (cytosol)

16. N-(5-Phospho-beta-D-ribosyl)anthranilate ketol-isomerase, EC 5.3.1.24
   N-5-phosphoribosyl-anthranilate <-> 1-(2-carboxyphenylamino)-1-deoxyribulose 5-phosphate  (cytosol)

17. 1-(2-Carboxyphenylamino)-1-deoxy-D-ribulose-5-phosphate, EC 4.1.1.48
   H+ + 1-(2-carboxyphenylamino)-1-deoxyribulose 5-phosphate -> H2O + CO2 + Indoleglycerol phosphate  (cytosol)

Subsystem: Phenylalanine, tyrosine and tryptophan biosynthesis